matairesinol biosynthesis

Organism: Oryza meridionalis
Source: OmeridionalisCyc enzyme list, placed on PMN pathways by enzyme name (computationally predicted pathway/genome database)

Identifier: PWY-5466
Pathway class: Lignan Biosynthesis
Linked pathways: (+)-pinoresinol -> sesamin biosynthesis; coniferyl alcohol -> phenylpropanoid biosynthesis
Evidence in the reference record: computational

Summary (from the reference record of this pathway):
General background: Lignans are a group of dimeric and/or oligomeric plant natural compounds of phenylpropanoid origin. They represent a structurally highly diverse compound class that is characterized by a 8,8'-linkage found in the C6-C3 dimers of coniferyl alcohol or other cinnamoyl alcohols although other interunit linkages (e.g. 8-5', 8-O-4) may also occur. Lignans and lignins are biosynthesized in two major branches which descend from the phenylpropanoid pathway. During the conquest of land this pathway has been substantially advanced with consequences for derivative biosyntheses such as for lignins/lignans, hydrolyzable and condensed tannins and flavonoids. Lignans are widespread among the plant kingdom but have not been found in aquatic plants such as algae indicating their crucial contribution to adaptation and fitness of terrestrial plants [PMID 11423139]. The structural biopolymers lignins and lignans accomplish different tasks in plants, lignins are involved in structural support and lignans have been attributed to protection and defense as their primary physiological functions. Taken together lignins and lignans count for about 30% of carbon in vascular plants. Beside their recognized functions as defense compounds in plants some lignans have attracted the attention of scientists because of their application in medicine and human health. Lignans possess most effective health protective and curative properties and have been employed as antioxidants [PMID 14995053], anti-carcinogenic agents [PMID 10800470] [PMID 16311631] and phytoestrogens [PMID 15377220]. Lignans can be subdivided into several structural subfamilies. The matairesinol pathway is an excellent example for a pathway that not only contains several types of lignans but also gives rise to other lignan subfamilies. (+)-pinoresinol (a furofuran) is sequentially converted to (+)-lariciresinol (a benzylaryltetrahydrofuran), (-)-secoisolariciresinol (a dibenzylbutane) and (-)-matairesinol (a dibenzylbutyrolactone) which is an intermediate in the biosynthetic route towards podophyllotoxin (an aryltetrahydronaphthalene) (compare 6-methoxypodophyllotoxin biosynthesis). About the pathway: Most lignans are optically active which results from the stereo-specific linkage that builds the various dimers. The unique protein that mediates the regio- and stereospecificity of bimolecular phenoxy radical coupling to generate oligomeric lignans and polymeric lignins has been identified and characterized [PMID 8994027]. It could be demonstrated that this protein forms a multigene family in plants [PMID 12359517] which are not limited to the formation of lignans but has been found to be involved in other biosyntheses of various phenolics employing corresponding radicals. The protein named 'dirigent protein' (DP) does not express any catalytic activity and serves only to bind and orientate the coniferyl alcohol-derived free radicals [PMID 10859176] [PMID 16023845]. The first step of the biosynthesis therefore includes two proteins, one enzyme which may be a unspecific oxidase and/or laccase and the dirigent protein mediating the radical-radical coupling with two coniferyl alcohol radical substrates [PMID 12135368] [PMID 14992596]. Two distinct enzyme classes of (+)-pinoresinol/(+)-lariciresinol reductase (PLR) have been identified that catalyze the second step in the matairesinol biosynthesis. Those enzymes are bifunctional and catalyze the enantioselective reduction of (+)-pinoresinol and (+)-lariciresinol towards (-)-secoisolaricinol as discovered in Forsythia [PMID 8910615] - left branch of the pathway- or engenders the formation of the opposite enantiomer (+)-secoisolariciresinol from (-)-pinoresinol and (-)-lariciresinol intermediates as demonstrated in western red cedar [PMID 9872995] - right branch of the pathway. Those enantiospecific enzymes have also been found in different species of the same genus [PMID 15949826]. Another bifunctional enzyme, i.e. (-)-secoisolariciresinol dehydrogenase (SDH) affords the formation of (-)-matairesinol [PMID 2037574] via the stable intermediate (-)-lactol [PMID 11278426]. The reaction mechanism was investigated in detail by means of the crystallized protein and it was shown that a catalytic triad with a strictly conserved tyrosine residue [PMID 15653677] was essential for catalytic activity [PMID 16493463].

Steps:
1. 2 coniferyl alcohol + hydrogen peroxide => 2 coniferyl alcohol radical + 2 H2O (EC 1.11.1.7; RXN-17352)
   no enzyme is linked to this step in the database
2. 4 coniferyl alcohol + dioxygen => 4 coniferyl alcohol radical + 2 H2O (EC 1.10.3.2; RXN-17351)
   no enzyme is linked to this step in the database
3. 2 coniferyl alcohol radical => (+)-pinoresinol (EC 1.10.3.-; RXN-8677)
   enzyme: (+)-pinoresinol-forming dirigent protein, encoded by OMERI07G20040
   follows step 1
4. H+ + (+)-pinoresinol + NADPH => (+)-lariciresinol + NADP+ (EC 1.23.1.1; RXN-8678)
   enzyme: (+)-pinoresinol reductase, encoded by OMERI12G05420
5. (+)-lariciresinol + NADPH + H+ => (-)-secoisolariciresinol + NADP+ (EC 1.23.1.2; RXN-8679)
   enzyme: (-)-lariciresinol reductase, encoded by OMERI12G05420
6. (-)-secoisolariciresinol + NAD+ => H+ + (3R,4R)-3,4-bis(4-hydroxy-3-methoxybenzyl)tetrahydro-2-furanol + NADH (EC 1.1.1; RXN-8680)
   enzyme: (-)-secoisolariciresinol dehydrogenase, encoded by OMERI07G21770
7. (3R,4R)-3,4-bis(4-hydroxy-3-methoxybenzyl)tetrahydro-2-furanol + NAD+ => H+ + (-)-matairesinol + NADH (EC 1.1.1.-; RXN-8681)
   enzyme: (-)-lactol dehydrogenase, encoded by OMERI07G21770
8. 2 coniferyl alcohol radical => (-)-pinoresinol (RXN-17353)
   no enzyme is linked to this step in the database
   follows step 2, 1
9. (-)-pinoresinol + NADPH + H+ => (-)-lariciresinol + NADP+ (EC 1.23.1.3; RXN-8683)
   enzyme: (+)-pinoresinol reductase, encoded by OMERI12G05420
10. (-)-lariciresinol + NADPH + H+ => (+)-secoisolariciresinol + NADP+ (EC 1.23.1.4; RXN-8684)
   enzyme: (-)-lariciresinol reductase, encoded by OMERI12G05420

Genes (3): OMERI07G20040, OMERI12G05420, OMERI07G21770
